# C5-Branched dibasic acid metabolism - Bacteroides hominis Tbg-22
KEGG pathway bhom00660
Organism: Bacteroides hominis Tbg-22
Derived from the reference map by orthology, which does not show that the pathway is active here.
Only part of this genome's gene assignments is listed here.
Class: Metabolism > Carbohydrate metabolism

Reactions:
  Pyruvate => (S)-2-Acetolactate. (S)-2-Acetolactate + CO2 <=> 2 Pyruvate (R00226, EC 2.2.1.6). Catalysed by acetolactate synthase I/III small subunit: ilvN (OXB14_020275).
  Itaconate <=> Itaconyl-CoA. ATP + Itaconate + CoA <=> ADP + Orthophosphate + Itaconyl-CoA (R02404, EC 6.2.1.5). Catalysed by succinyl-CoA synthetase alpha subunit: sucD (OXB14_013625); succinyl-CoA synthetase beta subunit: sucC (OXB14_013630).
